# Peptidoglycan biosynthesis - Streptomyces chartreusis
KEGG pathway scha00550
Organism: Streptomyces chartreusis (Prokaryotes > Bacteria > Actinomycetota > Streptomyces)
Genes are placed on KEGG's reference pathway by orthology. The organism may not use every step.
Class: Metabolism > Glycan biosynthesis and metabolism

Peptidoglycan is a macromolecule made of long aminosugar strands cross-linked by short peptides. It forms the cell wall in bacteria surrounding the cytoplasmic membrane. The glycan strands are typically comprised of repeating N-acetylglucosamine (GlcNAc) and N-acetylmuramic acid (MurNAc) disaccharides. Each MurNAc is linked to a peptide of three to five amino acid residues. Disaccharide subunits are first assembled on the cytoplasmic side of the bacterial membrane on a polyisoprenoid anchor (lipid I and II). Polymerization of disaccharide subunits by transglycosylases and cross-linking of glycan strands by transpeptidases occur on the other side of the membrane. Bacterial cell wall biosynthesis inhibitors form a major class of antibiotics.

Reactions
- UDP-N-acetyl-alpha-D-glucosamine => UDP-N-acetyl-3-(1-carboxyvinyl)-D-glucosamine. Phosphoenolpyruvate + UDP-N-acetyl-alpha-D-glucosamine <=> UDP-N-acetyl-3-(1-carboxyvinyl)-D-glucosamine + Orthophosphate (R00660, EC 2.5.1.7). Catalysed by UDP-N-acetylglucosamine 1-carboxyvinyltransferase: CP983_10535, murA (CP983_26510).
- UDP-N-acetyl-3-(1-carboxyvinyl)-D-glucosamine => UDP-N-acetylmuramate. UDP-N-acetylmuramate + NAD+ <=> UDP-N-acetyl-3-(1-carboxyvinyl)-D-glucosamine + NADH + H+ (R03191, EC 1.3.1.98). Catalysed by UDP-N-acetylmuramate dehydrogenase: CP983_17575.
- UDP-N-acetylmuramate => UDP-N-acetylmuramoyl-L-alanine. ATP + UDP-N-acetylmuramate + L-Alanine <=> ADP + Orthophosphate + UDP-N-acetylmuramoyl-L-alanine (R03193, EC 6.3.2.8). Catalysed by UDP-N-acetylmuramate--alanine ligase: CP983_10210.
- UDP-N-acetylmuramoyl-L-alanine => UDP-N-acetylmuramoyl-L-alanyl-D-glutamate. ATP + UDP-N-acetylmuramoyl-L-alanine + D-Glutamate <=> ADP + Orthophosphate + UDP-N-acetylmuramoyl-L-alanyl-D-glutamate (R02783, EC 6.3.2.9). Catalysed by UDP-N-acetylmuramoylalanine--D-glutamate ligase: CP983_31870.
- UDP-N-acetylmuramoyl-L-alanyl-gamma-D-glutamyl-L-lysine + D-Alanyl-D-alanine => UDPMurNAc(oyl-L-Ala-D-gamma-Glu-L-Lys-D-Ala-D-Ala). ATP + UDP-N-acetylmuramoyl-L-alanyl-gamma-D-glutamyl-L-lysine + D-Alanyl-D-alanine <=> ADP + Orthophosphate + UDPMurNAc(oyl-L-Ala-D-gamma-Glu-L-Lys-D-Ala-D-Ala) (R04573, EC 6.3.2.10). Catalysed by UDP-N-acetylmuramoyl-tripeptide--D-alanyl-D-alanine ligase: CP983_31860.
- UDPMurNAc(oyl-L-Ala-D-gamma-Glu-L-Lys-D-Ala-D-Ala) + di-trans,poly-cis-Undecaprenyl phosphate => MurAc(oyl-L-Ala-D-gamma-Glu-L-Lys-D-Ala-D-Ala)-diphospho-undecaprenol. UDPMurNAc(oyl-L-Ala-D-gamma-Glu-L-Lys-D-Ala-D-Ala) + di-trans,poly-cis-Undecaprenyl phosphate <=> UMP + MurAc(oyl-L-Ala-D-gamma-Glu-L-Lys-D-Ala-D-Ala)-diphospho-undecaprenol (R05629, EC 2.7.8.13). Catalysed by phospho-N-acetylmuramoyl-pentapeptide-transferase: CP983_31865.
- MurAc(oyl-L-Ala-D-gamma-Glu-L-Lys-D-Ala-D-Ala)-diphospho-undecaprenol => Undecaprenyl-diphospho-N-acetylmuramoyl-(N-acetylglucosamine)-L-alanyl-gamma-D-glutamyl-L-lysyl-D-alanyl-D-alanine. MurAc(oyl-L-Ala-D-gamma-Glu-L-Lys-D-Ala-D-Ala)-diphospho-undecaprenol + UDP-N-acetyl-alpha-D-glucosamine <=> Undecaprenyl-diphospho-N-acetylmuramoyl-(N-acetylglucosamine)-L-alanyl-gamma-D-glutamyl-L-lysyl-D-alanyl-D-alanine + UDP (R05662, EC 2.4.1.227). Catalysed by UDP-N-acetylglucosamine--N-acetylmuramyl-(pentapeptide) pyrophosphoryl-undecaprenol N-acetylglucosamine transferase: murG (CP983_31880), CP983_00805.
- Undecaprenyl-diphospho-N-acetylmuramoyl-(N-acetylglucosamine)-L-alanyl-gamma-D-glutamyl-L-lysyl-D-alanyl-D-alanine => Undecaprenyl-diphospho-N-acetylmuramoyl-(N-acetylglucosamine)-L-alanyl-D-isoglutaminyl-L-lysyl-D-alanyl-D-alanine. ATP + Undecaprenyl-diphospho-N-acetylmuramoyl-(N-acetylglucosamine)-L-alanyl-gamma-D-glutamyl-L-lysyl-D-alanyl-D-alanine + Ammonia <=> ADP + Orthophosphate + Undecaprenyl-diphospho-N-acetylmuramoyl-(N-acetylglucosamine)-L-alanyl-D-isoglutaminyl-L-lysyl-D-alanyl-D-alanine (R05030, EC 6.3.5.13). Catalysed by lipid II isoglutaminyl synthase (glutamine-hydrolysing): CP983_37310; lipid II isoglutaminyl synthase (glutamine-hydrolysing): CP983_37315.
- UDP-N-acetylmuramoyl-L-alanyl-D-glutamate => UDP-N-acetylmuramoyl-L-alanyl-gamma-D-glutamyl-meso-2,6-diaminopimelate. ATP + UDP-N-acetylmuramoyl-L-alanyl-D-glutamate + meso-2,6-Diaminoheptanedioate <=> ADP + Orthophosphate + UDP-N-acetylmuramoyl-L-alanyl-gamma-D-glutamyl-meso-2,6-diaminopimelate (R02788, EC 6.3.2.13). Catalysed by UDP-N-acetylmuramoyl-L-alanyl-D-glutamate--2,6-diaminopimelate ligase: CP983_31855.
- UDP-N-acetylmuramoyl-L-alanyl-gamma-D-glutamyl-meso-2,6-diaminopimelate + D-Alanyl-D-alanine => UDP-N-acetylmuramoyl-L-alanyl-D-glutamyl-6-carboxy-L-lysyl-D-alanyl-D-alanine. ATP + UDP-N-acetylmuramoyl-L-alanyl-gamma-D-glutamyl-meso-2,6-diaminopimelate + D-Alanyl-D-alanine <=> ADP + Orthophosphate + UDP-N-acetylmuramoyl-L-alanyl-D-glutamyl-6-carboxy-L-lysyl-D-alanyl-D-alanine (R04617, EC 6.3.2.10). Catalysed by UDP-N-acetylmuramoyl-tripeptide--D-alanyl-D-alanine ligase: CP983_31860.
- UDP-N-acetylmuramoyl-L-alanyl-D-glutamyl-6-carboxy-L-lysyl-D-alanyl-D-alanine + di-trans,poly-cis-Undecaprenyl phosphate => Undecaprenyl-diphospho-N-acetylmuramoyl-L-alanyl-D-glutamyl-meso-2,6-diaminopimeloyl-D-alanyl-D-alanine. UDP-N-acetylmuramoyl-L-alanyl-D-glutamyl-6-carboxy-L-lysyl-D-alanyl-D-alanine + di-trans,poly-cis-Undecaprenyl phosphate <=> UMP + Undecaprenyl-diphospho-N-acetylmuramoyl-L-alanyl-D-glutamyl-meso-2,6-diaminopimeloyl-D-alanyl-D-alanine (R05630, EC 2.7.8.13). Catalysed by phospho-N-acetylmuramoyl-pentapeptide-transferase: CP983_31865.
- Undecaprenyl-diphospho-N-acetylmuramoyl-L-alanyl-D-glutamyl-meso-2,6-diaminopimeloyl-D-alanyl-D-alanine => Undecaprenyl-diphospho-N-acetylmuramoyl-(N-acetylglucosamine)-L-alanyl-D-glutamyl-meso-2,6-diaminopimeloyl-D-alanyl-D-alanine. Undecaprenyl-diphospho-N-acetylmuramoyl-L-alanyl-D-glutamyl-meso-2,6-diaminopimeloyl-D-alanyl-D-alanine + UDP-N-acetyl-alpha-D-glucosamine <=> Undecaprenyl-diphospho-N-acetylmuramoyl-(N-acetylglucosamine)-L-alanyl-D-glutamyl-meso-2,6-diaminopimeloyl-D-alanyl-D-alanine + UDP (R05032, EC 2.4.1.227). Catalysed by UDP-N-acetylglucosamine--N-acetylmuramyl-(pentapeptide) pyrophosphoryl-undecaprenol N-acetylglucosamine transferase: murG, CP983_00805.
- UDP-N-acetyl-3-(1-carboxyvinyl)-D-glucosamine => UDP-N-acetylmuramate. UDP-N-acetylmuramate + NADP+ <=> UDP-N-acetyl-3-(1-carboxyvinyl)-D-glucosamine + NADPH + H+ (R03192, EC 1.3.1.98). Catalysed by UDP-N-acetylmuramate dehydrogenase: CP983_17575.
- D-Alanine <=> D-Alanyl-D-alanine. ATP + 2 D-Alanine <=> ADP + Orthophosphate + D-Alanyl-D-alanine (R01150, EC 6.3.2.4). Catalysed by D-alanine-D-alanine ligase: CP983_12795.
- trans,trans-Farnesyl diphosphate => di-trans,poly-cis-Undecaprenyl diphosphate. trans,trans-Farnesyl diphosphate + 8 Isopentenyl diphosphate <=> di-trans,poly-cis-Undecaprenyl diphosphate + 8 Diphosphate (R06447, EC 2.5.1.31). Catalysed by undecaprenyl diphosphate synthase: CP983_29285.
- di-trans,poly-cis-Undecaprenyl diphosphate => di-trans,poly-cis-Undecaprenyl phosphate. di-trans,poly-cis-Undecaprenyl diphosphate + H2O <=> di-trans,poly-cis-Undecaprenyl phosphate + Orthophosphate (R05627, EC 3.6.1.27). Catalysed by undecaprenyl-diphosphatase: CP983_36690, CP983_40115; undecaprenyl-diphosphatase: CP983_22780.

Other genes on the map
- CP983_15425: penicillin-binding protein [K05366; EC 2.4.99.28, 3.4.16.4]
- mrdA (CP983_28540): penicillin-binding protein 2 [K05515; EC 3.4.16.4]
- CP983_31850: penicillin-binding protein 2 [K03587; EC 3.4.16.4]
- CP983_33300: penicillin-binding protein 2 [K05364]
- CP983_14125: penicillin-binding protein 2 [K05364]
- CP983_21365: penicillin-binding protein 2 [K05364]
- CP983_40155: D-alanyl-D-alanine carboxypeptidase [K07258; EC 3.4.16.4]
- CP983_16510: DUF5136 domain-containing protein [K07258; EC 3.4.16.4]
- CP983_21175: D-alanyl-D-alanine carboxypeptidase [K07258; EC 3.4.16.4]
- CP983_24410: D-alanyl-D-alanine carboxypeptidase [K07258; EC 3.4.16.4]
- dacB (CP983_19055): D-alanyl-D-alanine carboxypeptidase/D-alanyl-D-alanine-endopeptidase [K07259; EC 3.4.16.4, 3.4.21.-]
- dacB (CP983_26425): D-alanyl-D-alanine carboxypeptidase/D-alanyl-D-alanine-endopeptidase [K07259; EC 3.4.16.4, 3.4.21.-]
- CP983_42270: peptidase M15 [K07260; EC 3.4.17.14]

Compounds on the reference map, across all species
UDP-N-acetyl-alpha-D-glucosamine; D-Alanine; trans,trans-Farnesyl diphosphate; UDP-N-acetylmuramoyl-L-alanyl-D-glutamate; D-Alanyl-D-alanine; UDP-N-acetylmuramate; UDP-N-acetylmuramoyl-L-alanine; di-trans,poly-cis-Undecaprenyl diphosphate; UDP-N-acetyl-3-(1-carboxyvinyl)-D-glucosamine; UDPMurNAc(oyl-L-Ala-D-gamma-Glu-L-Lys-D-Ala-D-Ala); MurAc(oyl-L-Ala-D-gamma-Glu-L-Lys-D-Ala-D-Ala)-diphospho-undecaprenol; UDP-N-acetylmuramoyl-L-alanyl-gamma-D-glutamyl-meso-2,6-diaminopimelate; UDP-N-acetylmuramoyl-L-alanyl-D-glutamyl-6-carboxy-L-lysyl-D-alanyl-D-alanine; UDP-N-acetylmuramoyl-L-alanyl-gamma-D-glutamyl-L-lysine; Undecaprenyl-diphospho-N-acetylmuramoyl-(N-acetylglucosamine)-L-alanyl-gamma-D-glutamyl-L-lysyl-D-alanyl-D-alanine; Undecaprenyl-diphospho-N-acetylmuramoyl-(N-acetylglucosamine)-L-alanyl-D-isoglutaminyl-L-lysyl-D-alanyl-D-alanine; Undecaprenyl-diphospho-N-acetylmuramoyl-(N-acetylglucosamine)-L-alanyl-D-isoglutaminyl-L-lysyl-(glycyl)5-D-alanyl-D-alanine; Crosslinked peptidoglycan; Undecaprenyl-diphospho-N-acetylmuramoyl-L-alanyl-D-glutamyl-meso-2,6-diaminopimeloyl-D-alanyl-D-alanine; Undecaprenyl-diphospho-N-acetylmuramoyl-(N-acetylglucosamine)-L-alanyl-D-glutamyl-meso-2,6-diaminopimeloyl-D-alanyl-D-alanine; Undecaprenyl-diphospho-N-acetylmuramoyl-(N-acetylglucosamine)-L-alanyl-D-isoglutaminyl-L-lysyl-(glycyl)-D-alanyl-D-alanine; Undecaprenyl-diphospho-N-acetylmuramoyl-(N-acetylglucosamine)-L-alanyl-D-isoglutaminyl-L-lysyl-(glycyl)3-D-alanyl-D-alanine; Undecaprenyl-diphospho-N-acetylmuramoyl-(N-acetylglucosamine)-L-alanyl-gamma-D-glutamyl-L-lysyl-(L-alanyl-L-alanyl)-D-alanyl-D-alanine; Undecaprenyl-diphospho-N-acetylmuramoyl-(N-acetylglucosamine)-L-alanyl-gamma-D-glutamyl-L-lysyl-(L-alanyl)-D-alanyl-D-alanine; di-trans,poly-cis-Undecaprenyl phosphate; di-trans,poly-cis-Undecaprenol; UDP-N-acetyl-alpha-D-muramoyl-L-alanyl-L-glutamate

Related pathways
- D-Amino acid metabolism; Amino sugar and nucleotide sugar metabolism; Terpenoid backbone biosynthesis
